A KEGG organism pathway
Organism: Labeo rohita (rohu) (Eukaryotes > Animals > Fishes > Cypriniformes)
Genes are placed on KEGG's reference pathway by orthology. The organism may not use every step.

Reaction sequence 1
Step 1: 1-Phosphatidyl-D-myo-inositol => 1-Phosphatidyl-1D-myo-inositol 4-phosphate. ATP + 1-Phosphatidyl-D-myo-inositol <=> ADP + 1-Phosphatidyl-1D-myo-inositol 4-phosphate (R03361, EC 2.7.1.67). Catalysed by phosphatidylinositol 4-kinase A: pi4kaa (127171976); phosphatidylinositol 4-kinase type 2: pi4k2a (127165356), pi4k2b (127167813); phosphatidylinositol 4-kinase B: pi4kb (127178482).
Step 2: 1-Phosphatidyl-1D-myo-inositol 4-phosphate => 1-Phosphatidyl-D-myo-inositol 4,5-bisphosphate. ATP + 1-Phosphatidyl-1D-myo-inositol 4-phosphate <=> ADP + 1-Phosphatidyl-D-myo-inositol 4,5-bisphosphate (R03469, EC 2.7.1.68). Catalysed by 1-phosphatidylinositol-4-phosphate 5-kinase: pip5k1ca (127154013), pip5k1bb (127169818), pip5k1ba (127172275), pip5k1ab (127178390), pip5k1cb (127178528), pip5k1aa (127181997); phosphatidylinositol-4-phosphate 5-kinase-like protein 1: pip5kl1 (127165605).
Step 3: 1-Phosphatidyl-D-myo-inositol 4,5-bisphosphate => D-myo-Inositol 1,4,5-trisphosphate. 1-Phosphatidyl-D-myo-inositol 4,5-bisphosphate + H2O <=> D-myo-Inositol 1,4,5-trisphosphate + 1,2-Diacyl-sn-glycerol (R03435, EC 3.1.4.11). Catalysed by phosphatidylinositol phospholipase C, gamma-1: plcg1 (127154337); phosphatidylinositol phospholipase C, delta: plcd4a (127153175), plcd1b (127153583), plcd1a (127155634), plcd3a (127157439), plcd4b (127170560), plcd3b (127174340); phosphatidylinositol phospholipase C, beta: plcb3 (127168134), 127179467, plcb4a (127179468), plcb2 (127179936), plcb4b (127182802), plcb1l (127182984); phosphatidylinositol phospholipase C, gamma-2: plcg2 (127181164); phosphatidylinositol phospholipase C, epsilon: plce1 (127173956); phosphatidylinositol phospholipase C, eta: plch2a (127169708), plch2b (127172956), plch1 (127181097).
Step 4: D-myo-Inositol 1,4,5-trisphosphate => 1D-myo-Inositol 1,3,4,5-tetrakisphosphate. ATP + D-myo-Inositol 1,4,5-trisphosphate <=> ADP + 1D-myo-Inositol 1,3,4,5-tetrakisphosphate (R03433, EC 2.7.1.127). Catalysed by 1D-myo-inositol-triphosphate 3-kinase: itpkca (127152769), itpka (127179455), itpkcb (127180727), itpkb (127182986).

Reaction sequence 2
Step 1: 1D-myo-Inositol 1,3,4,5-tetrakisphosphate => 1D-myo-Inositol 1,3,4-trisphosphate. 1D-myo-Inositol 1,3,4,5-tetrakisphosphate + H2O <=> 1D-myo-Inositol 1,3,4-trisphosphate + Orthophosphate (R03430, EC 3.1.3.56). Catalysed by inositol polyphosphate 5-phosphatase INPP5A: inpp5l (127169589), 127175366; inositol polyphosphate 5-phosphatase INPP5J/K: inpp5jb (127165264), inpp5ja (127171608), inpp5kb (127172175), inpp5ka (127177393).
Step 2: 1D-myo-Inositol 1,3,4-trisphosphate => D-myo-Inositol 3,4-bisphosphate. 1D-myo-Inositol 1,3,4-trisphosphate + H2O <=> D-myo-Inositol 3,4-bisphosphate + Orthophosphate (R03427, EC 3.1.3.57). Catalysed by inositol polyphosphate 1-phosphatase: inpp1 (127161315).
Step 3: D-myo-Inositol 3,4-bisphosphate => 1D-myo-Inositol 3-phosphate. D-myo-Inositol 3,4-bisphosphate + H2O <=> 1D-myo-Inositol 3-phosphate + Orthophosphate (R04372, EC 3.1.3.66). Catalysed by inositol polyphosphate-4-phosphatase: inpp4b (127163761), inpp4ab (127167367), inpp4aa (127170827).
Step 4: 1D-myo-Inositol 3-phosphate => myo-Inositol. 1D-myo-Inositol 3-phosphate + H2O <=> myo-Inositol + Orthophosphate (R01187, EC 3.1.3.25). Catalysed by myo-inositol-1(or 4)-monophosphatase: impa2 (127156119), impa1 (127172968).

Reaction sequence 3
Step 1: 1D-myo-Inositol 1,3,4-trisphosphate => 1D-myo-Inositol 1,3,4,6-tetrakisphosphate. ATP + 1D-myo-Inositol 1,3,4-trisphosphate <=> ADP + 1D-myo-Inositol 1,3,4,6-tetrakisphosphate (R03429, EC 2.7.1.159). Catalysed by inositol-1,3,4-trisphosphate 5/6-kinase / inositol-tetrakisphosphate 1-kinase: itpk1b (127179950), itpk1a (127182890).
Step 2: 1D-myo-Inositol 1,3,4,6-tetrakisphosphate => 1D-myo-Inositol 1,3,4,5,6-pentakisphosphate. ATP + 1D-myo-Inositol 1,3,4,6-tetrakisphosphate <=> ADP + 1D-myo-Inositol 1,3,4,5,6-pentakisphosphate (R03478, EC 2.7.1.140). Catalysed by inositol-polyphosphate multikinase: ipmkb (127174195), ipmka (127174919).
Step 3: 1D-myo-Inositol 1,3,4,5,6-pentakisphosphate => Phytic acid. Phytic acid + ADP <=> 1D-myo-Inositol 1,3,4,5,6-pentakisphosphate + ATP (R05202, EC 2.7.1.158). Catalysed by inositol-pentakisphosphate 2-kinase: ippk (127153215).

Further reactions
1-Phosphatidyl-D-myo-inositol => Inositol 1-phosphate. 1-Phosphatidyl-D-myo-inositol + H2O <=> Inositol 1-phosphate + 1,2-Diacyl-sn-glycerol (R03332, EC 3.1.4.11, 4.6.1.13). Catalysed by phosphatidylinositol phospholipase C, gamma-1: plcg1; 1-phosphatidylinositol phosphodiesterase: 127178961, si:dkey-266f7.9 (127181386); phosphatidylinositol phospholipase C, delta: plcd4a, plcd1b, plcd1a, plcd3a, plcd4b, plcd3b; phosphatidylinositol phospholipase C, beta: plcb3, 127179467, plcb4a, plcb2, plcb4b, plcb1l; phosphatidylinositol phospholipase C, gamma-2: plcg2; phosphatidylinositol phospholipase C, epsilon: plce1; phosphatidylinositol phospholipase C, eta: plch2a, plch2b, plch1.
Inositol 1-phosphate => myo-Inositol. Inositol 1-phosphate + H2O <=> myo-Inositol + Orthophosphate (R01185, EC 3.1.3.25). Catalysed by myo-inositol-1(or 4)-monophosphatase: impa2, impa1.
3-Oxopropanoate => Acetyl-CoA. 3-Oxopropanoate + CoA + NAD+ <=> Acetyl-CoA + CO2 + NADH + H+ (R00705, EC 1.2.1.18, 1.2.1.27). Catalysed by malonate-semialdehyde dehydrogenase (acetylating) / methylmalonate-semialdehyde dehydrogenase: aldh6a1 (127179362).
3-Oxopropanoate => Acetyl-CoA. 3-Oxopropanoate + CoA + NADP+ <=> Acetyl-CoA + CO2 + NADPH + H+ (R00706, EC 1.2.1.18). Catalysed by malonate-semialdehyde dehydrogenase (acetylating) / methylmalonate-semialdehyde dehydrogenase: aldh6a1.
Glycerone phosphate => D-Glyceraldehyde 3-phosphate. D-Glyceraldehyde 3-phosphate <=> Glycerone phosphate (R01015, EC 5.3.1.1). Catalysed by triosephosphate isomerase (TIM): tpi1b (127178340), tpi1a (127182410).
myo-Inositol => D-Glucuronate. myo-Inositol + Oxygen <=> D-Glucuronate + H2O (R01184, EC 1.13.99.1). Catalysed by inositol oxygenase: miox (127180988).
myo-Inositol => 1-Phosphatidyl-D-myo-inositol. CDP-diacylglycerol + myo-Inositol <=> CMP + 1-Phosphatidyl-D-myo-inositol (R01802, EC 2.7.8.11). Catalysed by CDP-diacylglycerol--inositol 3-phosphatidyltransferase: cdipt (127163465).
1-Phosphatidyl-D-myo-inositol => 1-Phosphatidyl-1D-myo-inositol 3-phosphate. ATP + 1-Phosphatidyl-D-myo-inositol <=> ADP + 1-Phosphatidyl-1D-myo-inositol 3-phosphate (R03362, EC 2.7.1.137, 2.7.1.154). Catalysed by phosphatidylinositol 3-kinase: pik3c3 (127168571); phosphatidylinositol-4-phosphate 3-kinase: pik3c2b (127173073), pik3c2a (127180757), pik3c2g (127181223).
1-Phosphatidyl-1D-myo-inositol 3-phosphate => 1-Phosphatidyl-D-myo-inositol. 1-Phosphatidyl-1D-myo-inositol 3-phosphate + H2O <=> 1-Phosphatidyl-D-myo-inositol + Orthophosphate (R03363, EC 3.1.3.64, 3.1.3.67). Catalysed by myotubularin: mtm1 (127167830); phosphatidylinositol-3,4,5-trisphosphate 3-phosphatase and dual-specificity protein phosphatase PTEN: ptenb (127174135), ptena (127179724).
Phosphatidylinositol-3,4,5-trisphosphate => 1-Phosphatidyl-D-myo-inositol 4,5-bisphosphate. Phosphatidylinositol-3,4,5-trisphosphate + H2O <=> 1-Phosphatidyl-D-myo-inositol 4,5-bisphosphate + Orthophosphate (R04513, EC 3.1.3.67). Catalysed by phosphatidylinositol-3,4,5-trisphosphate 3-phosphatase and dual-specificity protein phosphatase PTEN: ptenb, ptena.
1-Phosphatidyl-D-myo-inositol 4,5-bisphosphate => 1-Phosphatidyl-1D-myo-inositol 4-phosphate. 1-Phosphatidyl-D-myo-inositol 4,5-bisphosphate + H2O <=> 1-Phosphatidyl-1D-myo-inositol 4-phosphate + Orthophosphate (R04404, EC 3.1.3.36). Catalysed by inositol polyphosphate 5-phosphatase INPP5B/F: ocrl (127175918), inpp5b (127178451); inositol polyphosphate 5-phosphatase INPP5E: inpp5e (127166138); synaptojanin: synj1 (127172491).
1-Phosphatidyl-1D-myo-inositol 4-phosphate => 1-Phosphatidyl-1D-myo-inositol 3,4-bisphosphate. ATP + 1-Phosphatidyl-1D-myo-inositol 4-phosphate <=> ADP + 1-Phosphatidyl-1D-myo-inositol 3,4-bisphosphate (R05795, EC 2.7.1.154). Catalysed by phosphatidylinositol-4-phosphate 3-kinase: pik3c2b, pik3c2a, pik3c2g.
1-Phosphatidyl-1D-myo-inositol 3,4-bisphosphate => 1-Phosphatidyl-1D-myo-inositol 3-phosphate. 1-Phosphatidyl-1D-myo-inositol 3,4-bisphosphate + H2O <=> 1-Phosphatidyl-1D-myo-inositol 3-phosphate + Orthophosphate (R07299, EC 3.1.3.66). Catalysed by inositol polyphosphate-4-phosphatase: inpp4b, inpp4ab, inpp4aa.
1-Phosphatidyl-1D-myo-inositol 3-phosphate => 1-Phosphatidyl-1D-myo-inositol 3,5-bisphosphate. ATP + 1-Phosphatidyl-1D-myo-inositol 3-phosphate <=> ADP + 1-Phosphatidyl-1D-myo-inositol 3,5-bisphosphate (R05802, EC 2.7.1.150). Catalysed by 1-phosphatidylinositol-3-phosphate 5-kinase: pikfyve (127170850).
1-Phosphatidyl-1D-myo-inositol 3,5-bisphosphate => 1-Phosphatidyl-1D-myo-inositol 5-phosphate. 1-Phosphatidyl-1D-myo-inositol 3,5-bisphosphate + H2O <=> 1-Phosphatidyl-1D-myo-inositol 5-phosphate + Orthophosphate (R10928, EC 3.1.3.95). Catalysed by myotubularin: mtm1; myotubularin-related protein 1/2: mtmr1b (127152677), mtmr2 (127166057), mtmr1a (127167827); myotubularin-related protein 3/4: 127165447, mtmr4 (127165486), mtmr3 (127170115); myotubularin-related protein 6/7/8: mtmr6 (127156006), mtmr7b (127156285), mtmr8 (127165912), mtmr7a (127176054); myotubularin-related protein 14: mtmr14 (127166731).
1-Phosphatidyl-1D-myo-inositol 5-phosphate => 1-Phosphatidyl-D-myo-inositol 4,5-bisphosphate. ATP + 1-Phosphatidyl-1D-myo-inositol 5-phosphate <=> ADP + 1-Phosphatidyl-D-myo-inositol 4,5-bisphosphate (R05803, EC 2.7.1.149). Catalysed by 1-phosphatidylinositol-5-phosphate 4-kinase: pip4k2ca (127154758), pip4k2aa (127155704), pip4k2cb (127161287), pip4k2ab (127180668).
1-Phosphatidyl-D-myo-inositol 4,5-bisphosphate => Phosphatidylinositol-3,4,5-trisphosphate. ATP + 1-Phosphatidyl-D-myo-inositol 4,5-bisphosphate <=> ADP + Phosphatidylinositol-3,4,5-trisphosphate (R04545, EC 2.7.1.153). Catalysed by phosphatidylinositol-4,5-bisphosphate 3-kinase catalytic subunit alpha/beta/delta: pik3cd (127154480), zgc:158659 (127162255), pik3ca (127172737), pik3cb (127177108); phosphatidylinositol-4,5-bisphosphate 3-kinase catalytic subunit gamma: si:rp71-17i16.5 (127154702), pik3cg (127164395).
Phosphatidylinositol-3,4,5-trisphosphate => 1-Phosphatidyl-1D-myo-inositol 3,4-bisphosphate. Phosphatidylinositol-3,4,5-trisphosphate + H2O <=> 1-Phosphatidyl-1D-myo-inositol 3,4-bisphosphate + Orthophosphate (R09827, EC 3.1.3.36, 3.1.3.86). Catalysed by inositol polyphosphate 5-phosphatase INPP5B/F: ocrl, inpp5b; phosphatidylinositol-3,4,5-trisphosphate 5-phosphatase 1: inpp5d (127166754); phosphatidylinositol-3,4,5-trisphosphate 5-phosphatase 2: inppl1b (127176330), inppl1a (127177620); inositol polyphosphate 5-phosphatase INPP5E: inpp5e; synaptojanin: synj1.
1-Phosphatidyl-1D-myo-inositol 3,5-bisphosphate => 1-Phosphatidyl-1D-myo-inositol 3-phosphate. 1-Phosphatidyl-1D-myo-inositol 3,5-bisphosphate + H2O <=> 1-Phosphatidyl-1D-myo-inositol 3-phosphate + Orthophosphate (R12124, EC 3.1.3.-). Catalysed by phosphatidylinositol 3,5-bisphosphate 5-phosphatase: fig4a (127182618).
1-Phosphatidyl-1D-myo-inositol 4-phosphate => 1-Phosphatidyl-D-myo-inositol. 1-Phosphatidyl-1D-myo-inositol 4-phosphate + H2O <=> 1-Phosphatidyl-D-myo-inositol + Orthophosphate (R11680, EC 3.1.3.-). Catalysed by phosphatidylinositol 4-phosphatase: sacm1lb (127178540), sacm1la (127181867); phosphatidylinositol 4-phosphatase: inpp5f (127175301).
D-myo-Inositol 1,4,5-trisphosphate => 1D-myo-Inositol 1,4-bisphosphate. D-myo-Inositol 1,4,5-trisphosphate + H2O <=> 1D-myo-Inositol 1,4-bisphosphate + Orthophosphate (R03394, EC 3.1.3.56). Catalysed by inositol polyphosphate 5-phosphatase INPP5A: inpp5l, 127175366; inositol polyphosphate 5-phosphatase INPP5J/K: inpp5jb, inpp5ja, inpp5kb, inpp5ka.
1D-myo-Inositol 1,4-bisphosphate => myo-Inositol 4-phosphate. 1D-myo-Inositol 1,4-bisphosphate + H2O <=> myo-Inositol 4-phosphate + Orthophosphate (R03393, EC 3.1.3.57). Catalysed by inositol polyphosphate 1-phosphatase: inpp1.
myo-Inositol 4-phosphate => myo-Inositol. myo-Inositol 4-phosphate + H2O <=> myo-Inositol + Orthophosphate (R01186, EC 3.1.3.25). Catalysed by myo-inositol-1(or 4)-monophosphatase: impa2, impa1.
D-myo-Inositol 1,4,5-trisphosphate => 1D-myo-Inositol 1,4,5,6-tetrakisphosphate. ATP + D-myo-Inositol 1,4,5-trisphosphate <=> ADP + 1D-myo-Inositol 1,4,5,6-tetrakisphosphate (R05800, EC 2.7.1.151). Catalysed by inositol-polyphosphate multikinase: ipmkb, ipmka.
1D-myo-Inositol 1,4,5,6-tetrakisphosphate => 1D-myo-Inositol 1,3,4,5,6-pentakisphosphate. ATP + 1D-myo-Inositol 1,4,5,6-tetrakisphosphate <=> ADP + 1D-myo-Inositol 1,3,4,5,6-pentakisphosphate (R05801, EC 2.7.1.151). Catalysed by inositol-polyphosphate multikinase: ipmkb, ipmka.
1D-myo-Inositol 1,3,4,5-tetrakisphosphate => D-myo-Inositol 1,4,5-trisphosphate. 1D-myo-Inositol 1,3,4,5-tetrakisphosphate + H2O <=> D-myo-Inositol 1,4,5-trisphosphate + Orthophosphate (R03434, EC 3.1.3.62). Catalysed by multiple inositol-polyphosphate phosphatase / 2,3-bisphosphoglycerate 3-phosphatase: minpp1b (127174134), minpp1a (127179725).
1D-myo-Inositol 1,3,4-trisphosphate => 1D-myo-Inositol 1,3,4,5-tetrakisphosphate. ATP + 1D-myo-Inositol 1,3,4-trisphosphate <=> ADP + 1D-myo-Inositol 1,3,4,5-tetrakisphosphate (R03428, EC 2.7.1.159). Catalysed by inositol-1,3,4-trisphosphate 5/6-kinase / inositol-tetrakisphosphate 1-kinase: itpk1b, itpk1a.
Phytic acid => 1-Diphosinositol pentakisphosphate. ATP + Phytic acid <=> ADP + 1-Diphosinositol pentakisphosphate (R05799, EC 2.7.4.24). Catalysed by inositol-hexakisphosphate/diphosphoinositol-pentakisphosphate 1-kinase: ppip5k1b (127156376), ppip5k1a (127168355), ppip5k2 (127171840).
1-Diphosinositol pentakisphosphate => 1D-myo-Inositol 1,5-bis(diphosphate) 2,3,4,6-tetrakisphosphate. ATP + 1-Diphosinositol pentakisphosphate <=> ADP + 1D-myo-Inositol 1,5-bis(diphosphate) 2,3,4,6-tetrakisphosphate (R10548, EC 2.7.4.21). Catalysed by inositol-hexakisphosphate 5-kinase: ip6k1 (127153703), ip6k2b (127166848), ip6k2a (127166900).
Phytic acid => 5-PP-InsP5. ATP + Phytic acid <=> ADP + 5-PP-InsP5 (R09087, EC 2.7.4.21). Catalysed by inositol-hexakisphosphate 5-kinase: ip6k1, ip6k2b, ip6k2a.
5-PP-InsP5 => 1D-myo-Inositol 1,5-bis(diphosphate) 2,3,4,6-tetrakisphosphate. ATP + 5-PP-InsP5 <=> ADP + 1D-myo-Inositol 1,5-bis(diphosphate) 2,3,4,6-tetrakisphosphate (R08964, EC 2.7.4.24). Catalysed by inositol-hexakisphosphate/diphosphoinositol-pentakisphosphate 1-kinase: ppip5k1b, ppip5k1a, ppip5k2.
D-myo-Inositol 1,3-bisphosphate => Inositol 1-phosphate. D-myo-Inositol 1,3-bisphosphate + H2O <=> Inositol 1-phosphate + Orthophosphate (R03330, EC 3.1.3.64). Catalysed by myotubularin: mtm1.
1D-myo-Inositol 3,4,5,6-tetrakisphosphate <=> 1D-myo-Inositol 1,3,4,5,6-pentakisphosphate. ATP + 1D-myo-Inositol 3,4,5,6-tetrakisphosphate <=> ADP + 1D-myo-Inositol 1,3,4,5,6-pentakisphosphate (R03479, EC 2.7.1.134). Catalysed by inositol-1,3,4-trisphosphate 5/6-kinase / inositol-tetrakisphosphate 1-kinase: itpk1b, itpk1a.
D-Glucose 6-phosphate <=> 1D-myo-Inositol 3-phosphate (R07324, EC 5.5.1.4). Catalysed by myo-inositol-1-phosphate synthase: 127152015.

Name of this pathway: Inositol phosphate metabolism - Labeo rohita (rohu)
KEGG pathway lroh00562
Class: Metabolism > Carbohydrate metabolism

Modules complete in this genome
Inositol phosphate metabolism, PI=> PIP2 => Ins(1,4,5)P3 => Ins(1,3,4,5)P4 (M00130)
Inositol phosphate metabolism, Ins(1,3,4,5)P4 => Ins(1,3,4)P3 => myo-inositol (M00131)
Inositol phosphate metabolism, Ins(1,3,4)P3 => phytate (M00132)
